Spermidine biosynthesis in Candidatus Formimonas warabiya

Class: Amine and polyamine biosynthesis. Proteins placed by automatic annotation (unreviewed entries).

Sub-pathway: spermidine from putrescine
Step 1 of 1: spermidine synthase (EC 2.5.1.16). Genes: speE (DCMF_02885, A0A3G1KN40), speE (DCMF_23355, A0A3G1KXW0), speE (DCMF_28605, A0A3G1L0L5)
  S-adenosyl 3-(methylsulfanyl)propylamine + putrescine = S-methyl-5'-thioadenosine + spermidine + H(+) [RHEA:12721]
